Pathway: Glycolysis / Gluconeogenesis - Aquabacterium sp. J223
KEGG pathway aqj00010
Organism: Aquabacterium sp. J223 (Prokaryotes > Bacteria > Betaproteobacteria > Aquabacterium)
Genes are placed on KEGG's reference pathway by orthology. The organism may not use every step.
Only part of this genome's gene assignments is listed here.
Class: Metabolism > Carbohydrate metabolism

Reactions
* D-Glyceraldehyde 3-phosphate <=> 3-Phospho-D-glyceroyl phosphate. D-Glyceraldehyde 3-phosphate + Orthophosphate + NAD+ <=> 3-Phospho-D-glyceroyl phosphate + NADH + H+ (R01061, EC 1.2.1.12). Catalysed by glyceraldehyde 3-phosphate dehydrogenase (phosphorylating): gap (LRS07_00730).
* 3-Phospho-D-glycerate <=> 2-Phospho-D-glycerate. 2-Phospho-D-glycerate <=> 3-Phospho-D-glycerate (R01518, EC 5.4.2.11). Catalysed by 2,3-bisphosphoglycerate-dependent phosphoglycerate mutase: gpmA (LRS07_21270).
* Phosphoenolpyruvate => Pyruvate. ATP + Pyruvate <=> ADP + Phosphoenolpyruvate (R00200, EC 2.7.1.40). Catalysed by pyruvate kinase: pyk (LRS07_03690).
* Enzyme N6-(dihydrolipoyl)lysine <=> Enzyme N6-(lipoyl)lysine. Enzyme N6-(dihydrolipoyl)lysine + NAD+ <=> Enzyme N6-(lipoyl)lysine + NADH + H+ (R07618, EC 1.8.1.4). Catalysed by dihydrolipoyl dehydrogenase: lpdA (LRS07_09500).
